A KEGG organism pathway
Organism: Flammeovirgaceae bacterium (Prokaryotes > Bacteria > Bacteroidota > unclassified Flammeovirgaceae)
Genes are placed on KEGG's reference pathway by orthology. The organism may not use every step.

Reactions:
* 4-Methylcatechol => 2-Hydroxy-5-methyl-cis,cis-muconic semialdehyde. 4-Methylcatechol + Oxygen <=> 2-Hydroxy-5-methyl-cis,cis-muconic semialdehyde (R05295, EC 1.13.11.2). Catalysed by catechol 2,3-dioxygenase: D770_20835.
* 2,3-Dihydroxytoluene => 2-Hydroxy-6-keto-2,4-heptadienoate. 2,3-Dihydroxytoluene + Oxygen <=> 2-Hydroxy-6-keto-2,4-heptadienoate (R04089, EC 1.13.11.2). Catalysed by catechol 2,3-dioxygenase: D770_20835.

This pathway is Xylene degradation - Flammeovirgaceae bacterium.
KEGG pathway fbt00622
Class: Metabolism > Xenobiotics biodegradation and metabolism
